Biotin metabolism - Komagataeibacter sucrofermentans
KEGG pathway ksu00780
Organism: Komagataeibacter sucrofermentans (Prokaryotes > Bacteria > Alphaproteobacteria > Komagataeibacter)
Derived from the reference map by orthology, which does not show that the pathway is active here.
Class: Metabolism > Metabolism of cofactors and vitamins

[Pimeloyl-ACP biosynthesis, BioC-BioH pathway, malonyl-ACP => pimeloyl-ACP (module M00572, complete in this genome)]
1) Malonyl-[acyl-carrier protein] => Malonyl-[acp] methyl ester. S-Adenosyl-L-methionine + Malonyl-[acyl-carrier protein] <=> S-Adenosyl-L-homocysteine + Malonyl-[acp] methyl ester (R09543, EC 2.1.1.197). Catalysed by malonyl-CoA O-methyltransferase: bioD (ACM0P6_03485).
2) Malonyl-[acp] methyl ester => 3-Ketoglutaryl-[acp] methyl ester. Malonyl-[acp] methyl ester + Malonyl-[acyl-carrier protein] <=> 3-Ketoglutaryl-[acp] methyl ester + CO2 + Acyl-carrier protein (R10115, EC 2.3.1.179, 2.3.1.41). Catalysed by 3-oxoacyl-[acyl-carrier-protein] synthase I: ACM0P6_08645; 3-oxoacyl-[acyl-carrier-protein] synthase II: fabF (ACM0P6_00210).
3) 3-Ketoglutaryl-[acp] methyl ester => 3-Hydroxyglutaryl-[acp] methyl ester. 3-Ketoglutaryl-[acp] methyl ester + NADPH + H+ <=> 3-Hydroxyglutaryl-[acp] methyl ester + NADP+ (R10116, EC 1.1.1.100). Catalysed by 3-oxoacyl-[acyl-carrier protein] reductase: fabG (ACM0P6_00200), ACM0P6_03740, fabG (ACM0P6_08660).
4) 3-Hydroxyglutaryl-[acp] methyl ester => Enoylglutaryl-[acp] methyl ester. 3-Hydroxyglutaryl-[acp] methyl ester <=> Enoylglutaryl-[acp] methyl ester + H2O (R10117, EC 4.2.1.59). Catalysed by 3-hydroxyacyl-[acyl-carrier-protein] dehydratase: fabZ (ACM0P6_12735).
5) Enoylglutaryl-[acp] methyl ester => Glutaryl-[acp] methyl ester. Enoylglutaryl-[acp] methyl ester + NADPH + H+ <=> Glutaryl-[acp] methyl ester + NADP+ (R10118, EC 1.3.1.10). Catalysed by enoyl-[acyl-carrier protein] reductase I: fabI (ACM0P6_03335).
6) Glutaryl-[acp] methyl ester => 3-Ketopimeloyl-[acp] methyl ester. Glutaryl-[acp] methyl ester + Malonyl-[acyl-carrier protein] <=> 3-Ketopimeloyl-[acp] methyl ester + CO2 + Acyl-carrier protein (R10119, EC 2.3.1.179, 2.3.1.41). Catalysed by 3-oxoacyl-[acyl-carrier-protein] synthase I: ACM0P6_08645; 3-oxoacyl-[acyl-carrier-protein] synthase II: fabF.
7) 3-Ketopimeloyl-[acp] methyl ester => 3-Hydroxypimeloyl-[acp] methyl ester. 3-Ketopimeloyl-[acp] methyl ester + NADPH + H+ <=> 3-Hydroxypimeloyl-[acp] methyl ester + NADP+ (R10120, EC 1.1.1.100). Catalysed by 3-oxoacyl-[acyl-carrier protein] reductase: fabG, ACM0P6_03740.
8) 3-Hydroxypimeloyl-[acp] methyl ester => Enoylpimeloyl-[acp] methyl ester. 3-Hydroxypimeloyl-[acp] methyl ester <=> Enoylpimeloyl-[acp] methyl ester + H2O (R10121, EC 4.2.1.59). Catalysed by 3-hydroxyacyl-[acyl-carrier-protein] dehydratase: fabZ.
9) Enoylpimeloyl-[acp] methyl ester => Pimeloyl-[acyl-carrier protein] methyl ester. Enoylpimeloyl-[acp] methyl ester + NADPH + H+ <=> Pimeloyl-[acyl-carrier protein] methyl ester + NADP+ (R10122, EC 1.3.1.10). Catalysed by enoyl-[acyl-carrier protein] reductase I: fabI.
10) Pimeloyl-[acyl-carrier protein] methyl ester => Pimeloyl-[acyl-carrier protein]. Pimeloyl-[acyl-carrier protein] methyl ester + H2O <=> Pimeloyl-[acyl-carrier protein] + Methanol (R09725, EC 3.1.1.85). Catalysed by pimeloyl-[acyl-carrier protein] methyl ester esterase: ACM0P6_03490.

[Biotin biosynthesis, pimeloyl-ACP/CoA => biotin (module M00123, complete in this genome)]
1) Pimeloyl-[acyl-carrier protein] => 8-Amino-7-oxononanoate. Pimeloyl-[acyl-carrier protein] + L-Alanine <=> 8-Amino-7-oxononanoate + Acyl-carrier protein + CO2 (R10124, EC 2.3.1.47). Catalysed by 8-amino-7-oxononanoate synthase: ACM0P6_03495.
2) New starting compound: Pimeloyl-CoA => 8-Amino-7-oxononanoate. Pimeloyl-CoA + L-Alanine <=> 8-Amino-7-oxononanoate + CoA + CO2 (R03210, EC 2.3.1.47). Catalysed by 8-amino-7-oxononanoate synthase: ACM0P6_03495.
3) 8-Amino-7-oxononanoate => 7,8-Diaminononanoate. S-Adenosyl-L-methionine + 8-Amino-7-oxononanoate <=> S-Adenosyl-4-methylthio-2-oxobutanoate + 7,8-Diaminononanoate (R03231, EC 2.6.1.62). Catalysed by adenosylmethionine---8-amino-7-oxononanoate aminotransferase: ACM0P6_03500.
4) 7,8-Diaminononanoate => Dethiobiotin. ATP + 7,8-Diaminononanoate + CO2 <=> ADP + Orthophosphate + Dethiobiotin (R03182, EC 6.3.3.3). Catalysed by dethiobiotin synthetase: bioD.
5) Dethiobiotin => Biotin. Dethiobiotin + Sulfur donor + 2 S-Adenosyl-L-methionine + 2 e- + 2 H+ <=> Biotin + 2 L-Methionine + 2 5'-Deoxyadenosine (R01078, EC 2.8.1.6). Catalysed by biotin synthase: bioB (ACM0P6_00155).

[Further reactions]
* 8-Amino-7-(carboxyamino)nonanoate => Dethiobiotin. 8-Amino-7-(carboxyamino)nonanoate + ATP <=> Dethiobiotin + ADP + Orthophosphate (R12934, EC 6.3.3.3). Catalysed by dethiobiotin synthetase: bioD.
* Biotin => Biotinyl-5'-AMP. ATP + Biotin <=> Diphosphate + Biotinyl-5'-AMP (R01074, EC 6.3.4.15). Catalysed by BirA family transcriptional regulator, biotin operon repressor / biotin---[acetyl-CoA-carboxylase] ligase: ACM0P6_05155.
* Biotinyl-5'-AMP => Holo-[carboxylase]. Biotinyl-5'-AMP + Apo-[carboxylase] <=> AMP + Holo-[carboxylase] (R05145, EC 6.3.4.15). Catalysed by BirA family transcriptional regulator, biotin operon repressor / biotin---[acetyl-CoA-carboxylase] ligase: ACM0P6_05155.

[Other genes on the map]
* spt (ACM0P6_00270): (GenBank) serine palmitoyltransferase [K00654; EC 2.3.1.50]

[Modules complete in this genome]
* Biotin biosynthesis, pimeloyl-ACP/CoA => biotin (M00123)
* Pimeloyl-ACP biosynthesis, BioC-BioH pathway, malonyl-ACP => pimeloyl-ACP (M00572)
